O-Antigen nucleotide sugar biosynthesis - Anaeromicropila herbilytica
KEGG pathway ahb00541
Organism: Anaeromicropila herbilytica (Prokaryotes > Bacteria > Clostridia > Anaeromicropila)
Genes are placed on KEGG's reference pathway by orthology. The organism may not use every step.
Class: Metabolism > Glycan biosynthesis and metabolism

The O-antigen is a repetitive glycan polymer with a repeat unit of two to six sugar residues, and comprises the outermost and immunogenic domain of the lipopolysaccharide (map00540). Most of the sugar residues are derived from nucleotide sugars and the genes for their biosynthesis seem to be well conserved among Gram-negative bacterial species. They include UDP-sugars synthesized from Glc-1P via UDP-Glc or from GlcNAc-1P via UDP-GlcNAc, GDP-sugars synthesized from Fru-6P via GDP-Man, and dTDP-sugars and CDP-sugars synthesized from Glc-1P via dTDP-Glc and CDP-Glc, respectively. CMP-sugars are also synthesized from UDP-GlcNAc. The O-antigen nucleotide sugar biosynthesis genes often form gene clusters with glycosyltransferase genes and other processing genes such as for translocation and polymerization.

dTDP-L-Rha biosynthesis, Glc-1P => dTDP-L-Rha (module M00793, complete in this genome)
1. D-Glucose 1-phosphate => dTDP-glucose. dTTP + D-Glucose 1-phosphate <=> Diphosphate + dTDP-glucose (R02328, EC 2.7.7.24). Catalysed by glucose-1-phosphate thymidylyltransferase: rfbA (bsdtb5_35650).
2. dTDP-glucose => dTDP-4-oxo-6-deoxy-D-glucose. dTDP-glucose <=> dTDP-4-oxo-6-deoxy-D-glucose + H2O (R06513, EC 4.2.1.46). Catalysed by dTDP-glucose 4,6-dehydratase: bsdtb5_35640.
3. dTDP-4-oxo-6-deoxy-D-glucose <=> dTDP-4-dehydro-beta-L-rhamnose (R06514, EC 5.1.3.13). Catalysed by dTDP-4-dehydrorhamnose 3,5-epimerase: bsdtb5_35620.
4. dTDP-4-dehydro-beta-L-rhamnose => dTDP-L-rhamnose. dTDP-L-rhamnose + NADP+ <=> dTDP-4-dehydro-beta-L-rhamnose + NADPH + H+ (R02777, EC 1.1.1.133). Catalysed by dTDP-4-dehydrorhamnose reductase: bsdtb5_35630.

UDP-GalNAcA biosynthesis, UDP-GlcNAc => UDP-GalNAcA (module M01036, partly present)
1. UDP-N-acetyl-alpha-D-glucosamine => UDP-N-acetyl-2-amino-2-deoxy-D-glucuronate. UDP-N-acetyl-alpha-D-glucosamine + 2 NAD+ + H2O <=> UDP-N-acetyl-2-amino-2-deoxy-D-glucuronate + 2 NADH + 2 H+ (R00421, EC 1.1.1.136). Catalysed by UDP-N-acetyl-D-glucosamine/UDP-N-acetyl-D-galactosamine dehydrogenase: wbtE (bsdtb5_14410).
2. UDP-N-acetyl-2-amino-2-deoxy-D-glucuronate <=> UDP-N-acetyl-D-galactosaminuronic acid. Reaction R08706. No gene is listed for this step.
3. From the substrate of step 1: UDP-N-acetyl-alpha-D-glucosamine => UDP-N-acetyl-D-galactosamine. Reaction R00418. No gene is listed for this step.
4. UDP-N-acetyl-D-galactosamine => UDP-N-acetyl-D-galactosaminuronic acid. UDP-N-acetyl-D-galactosamine + 2 NAD+ + H2O <=> UDP-N-acetyl-D-galactosaminuronic acid + 2 NADH + 2 H+ (R06894, EC 1.1.1.-). Catalysed by UDP-N-acetyl-D-glucosamine/UDP-N-acetyl-D-galactosamine dehydrogenase: wbtE.

Further reactions
UDP-N-acetyl-alpha-D-glucosamine => UDP-2-acetamido-2,6-dideoxy-beta-L-arabino-hexos-4-ulose. UDP-N-acetyl-alpha-D-glucosamine <=> UDP-2-acetamido-2,6-dideoxy-beta-L-arabino-hexos-4-ulose + H2O (R09697, EC 4.2.1.115). Catalysed by UDP-N-acetylglucosamine 4,6-dehydratase: bsdtb5_38120.
2,4-Bis(acetamido)-2,4,6-trideoxy-beta-L-altropyranose => Pseudaminic acid. 2,4-Bis(acetamido)-2,4,6-trideoxy-beta-L-altropyranose + Phosphoenolpyruvate + H2O <=> Pseudaminic acid + Orthophosphate (R09841, EC 2.5.1.97). Catalysed by pseudaminic acid synthase: bsdtb5_38070.
UDP-N-acetyl-alpha-D-glucosamine <=> UDP-N-acetyl-D-mannosamine (R00420, EC 5.1.3.14). Catalysed by UDP-N-acetylglucosamine 2-epimerase (non-hydrolysing): bsdtb5_12370, bsdtb5_35080.

Compounds on the reference map, across all species
UDP-glucose; UDP-N-acetyl-alpha-D-glucosamine; UDP-alpha-D-galactose; D-Fructose 6-phosphate; GDP-mannose; D-Glucose 1-phosphate; CMP-N-acetylneuraminate; UDP-glucuronate; UDP-N-acetyl-D-galactosamine; N-Acetylneuraminate; D-Mannose 6-phosphate; GDP-L-fucose; CDP-glucose; UDP-D-galacturonate; D-Mannose 1-phosphate; N-Acetyl-D-mannosamine; dTDP-4-dehydro-beta-L-rhamnose; dTDP-glucose; UDP-N-acetyl-D-mannosamine; CDP-4-dehydro-6-deoxy-D-glucose; GDP-4-dehydro-6-deoxy-D-mannose; CDP-abequose; UDP-L-iduronate; GDP-6-deoxy-D-talose; GDP-6-deoxy-D-mannose; dTDP-6-deoxy-beta-L-talose; dTDP-L-rhamnose; CDP-3,6-dideoxy-D-glucose; CDP-3,6-dideoxy-D-mannose; UDP-alpha-D-galactofuranose; dTDP-4-amino-4,6-dideoxy-D-glucose; CDP-4-dehydro-3,6-dideoxy-D-glucose; dTDP-4-amino-4,6-dideoxy-D-galactose; N-Acetyl-alpha-D-glucosamine 1-phosphate; UDP-N-acetyl-2-amino-2-deoxy-D-glucuronate; UDP-2-acetamido-4-dehydro-2,6-dideoxyglucose; UDP-2-acetamido-4-amino-2,4,6-trideoxy-alpha-D-glucose; dTDP-4-acetamido-4,6-dideoxy-D-glucose; UDP-N-acetyl-D-mannosaminouronate; dTDP-D-fucose; dTDP-4-oxo-6-deoxy-D-glucose; dTDP-3-oxo-6-deoxy-D-glucose; dTDP-3-amino-3,6-dideoxy-D-glucose; UDP-N-acetyl-D-galactosaminuronic acid; CDP-4-dehydro-3,6-dideoxy-D-glucose epimer; CDP-ascarylose; UDP-2,3-diacetamido-2,3-dideoxy-alpha-D-glucuronate; UDP-2,3-diacetamido-2,3-dideoxy-alpha-D-mannuronate; UDP-2-acetamido-2,6-dideoxy-beta-L-arabino-hexos-4-ulose; dTDP-3-amino-3,6-dideoxy-alpha-D-galactopyranose; dTDP-3-dehydro-6-deoxy-alpha-D-galactopyranose; UDP-4-amino-4,6-dideoxy-N-acetyl-beta-L-altrosamine; UDP-2,4-bis(acetamido)-2,4,6-trideoxy-beta-L-altropyranose; 2,4-Bis(acetamido)-2,4,6-trideoxy-beta-L-altropyranose; Pseudaminic acid; CMP-pseudaminic acid; dTDP-3-acetamido-3,6-dideoxy-alpha-D-galactopyranose; UDP-2-acetamido-3-amino-2,3-dideoxy-alpha-D-glucuronate; UDP-2-acetamido-2-deoxy-alpha-D-ribo-hex-3-uluronate; dTDP-4-acetamido-4,6-dideoxy-alpha-D-galactose; GDP-4-dehydro-3,6-dideoxy-alpha-D-mannose; GDP-beta-L-colitose; GDP-4-amino-4,6-dideoxy-alpha-D-mannose; GDP-4-acetamido-4,6-dideoxy-alpha-D-mannose; dTDP-alpha-D-fucofuranose; UDP-2-acetamido-2,6-dideoxy-beta-L-talose; UDP-2-acetamido-2,6-dideoxy-beta-L-lyxo-4-hexulose; UDP-N-acetyl-beta-L-fucosamine; UDP-2-acetamido-2-deoxy-alpha-D-galacturonamide; UDP-2,3-dideoxy-2-acetamido-3-acetamidino-alpha-D-mannuronic acid; UDP-2-acetamido-4-(D-alanylamino)-2,4,6-trideoxy-alpha-D-glucopyranose; UDP-2-acetamido-4-(D-alanylamino)-2,4,6-trideoxy-alpha-D-mannopyranose; 2-Acetamido-4-(D-alanylamino)-2,4,6-trideoxy-D-mannopyranose; 5-N-Acetyl-7-N-(D-alanyl)-legionaminic acid; CMP-5-N-acetyl-7-N-(D-alanyl)-legionaminic acid; UDP-2,4-diacetamido-2,4,6-trideoxy-beta-L-idose; UDP-2,4-diacetamido-2,4,6-trideoxy-beta-L-gulose; 2,4-Diacetamido-2,4,6-trideoxy-beta-L-gulose; 5,7-Diacetamido-3,5,7,9-tetradeoxy-L-glycero-D-galacto-non-2-ulosonic acid; CMP-5,7-diacetamido-3,5,7,9-tetradeoxy-L-glycero-D-galacto-non-2-ulosonic acid; dTDP-3-acetamido-3,6-dideoxy-alpha-D-glucose; UDP-2-acetamido-2,6-dideoxy-beta-L-mannose; UDP-2-acetamido-2,6-dideoxy-beta-L-glucose; UDP-2-acetamido-2,6-dideoxy-alpha-D-galactose; UDP-2-acetamido-2,6-dideoxy-alpha-D-glucose; UDP-2,6-dideoxy-2-acetamidino-beta-L-galactose; UDP-4-amino-4,6-dideoxy-N-acetyl-beta-L-idosamine; GDP-N-formyl-alpha-D-perosamine; UDP-2-acetamido-4-amino-2,4,6-trideoxy-D-galactose; UDP-2-acetamido-2-deoxy-L-altruronic acid

Modules complete in this genome
dTDP-L-Rha biosynthesis, Glc-1P => dTDP-L-Rha (M00793)

Related pathways
Amino sugar and nucleotide sugar metabolism
